Organism: Digitaria exilis
Source: MapMan bin assignment (PLAZA 5.0)

Genes assigned to this bin (2):
- Dexi4A01G0021240
- Dexi4B01G0020620

MapMan bin: Protein biosynthesis > organelle machinery > plastidial ribosome > large ribosomal subunit proteome > component psRPL24
Identifier: 17.7.2.1.22
Parent bin: Protein biosynthesis > organelle machinery > plastidial ribosome > large ribosomal subunit proteome
